Organism: Acetivibrio ethanolgignens. Proteins placed by automatic annotation (unreviewed entries).

Sub-pathway: IMP from hypoxanthine
Step 1 of 1: hypoxanthine phosphoribosyltransferase (EC 2.4.2.8). Genes: ASU35_03365 (A0A0V8QBZ4)
  GMP + diphosphate = guanine + 5-phospho-alpha-D-ribose 1-diphosphate [RHEA:25424]
  IMP + diphosphate = hypoxanthine + 5-phospho-alpha-D-ribose 1-diphosphate [RHEA:17973]

Pathway: IMP biosynthesis via salvage pathway (purine metabolism) in Acetivibrio ethanolgignens.
